EMBL GEMs Dictyoglomus thermophilum H 6 12 H 6 12 ATCC 35947: Amino Acid Metabolism
Organism: Dictyoglomus thermophilum H 6 12 H 6 12 ATCC 35947
8 reactions and 7 genes.
The model file names no subsystems; reactions are grouped by the subsystem or pathway that their identifiers have in BiGG, VMH, KEGG or MetaCyc, so a group may be only a fragment of its pathway.

- L-Alanine + H2O + Nicotinamide adenine dinucleotide → H+ + Nicotinamide adenine dinucleotide - reduced + Ammonium + Pyruvate in the cytosol. L-alanine dehydrogenase (EC 1.4.1.1), encoded by WP_012548493.1.
- Acetyl-CoA + H2O + Pyruvate → Coenzyme A + H+ + Citramalate in the cytosol. Citramalate synthase, encoded by WP_012547583.1.
- Citramalate ⇌ H2O + Citraconate in the cytosol. Citramalate dehydratase, no gene assigned.
- H2O + Citraconate ⇌ D-erythro-3-Methylmalate in the cytosol. 3-methylmalate hydratase (EC 4.2.1.35), no gene assigned.
- Nicotinamide adenine dinucleotide + D-erythro-3-Methylmalate → H+ + Nicotinamide adenine dinucleotide - reduced + 2-methyl-3-oxosuccinate in the cytosol. 3-methylmalate dehydrogenase (EC 1.1.1), encoded by WP_012548280.1.
- H+ + 2-methyl-3-oxosuccinate → 2-Oxobutanoate + CO2 in the cytosol. 2-methyl-3-oxosuccinate decarboxylation (EC 4.1.1.3), spontaneous (no gene).
- Glyceraldehyde 3-phosphate + L-Glutamine + Alpha-D-Ribose 5-phosphate → L-Glutamate + H+ + 3 H2O + Phosphate + Pyridoxal 5'-phosphate in the cytosol. Pyridoxal-5-phosphate synthase, encoded by WP_012546890.1 and WP_012547586.1.
- N2-Acetyl-L-ornithine + L-Glutamate ⇌ N-Acetyl-L-glutamate + Ornithine in the cytosol. Ornithine transacetylase (EC 2.3.1.35), encoded by WP_012548352.1 or WP_012548599.1.